Complex: Predicted complex IFNG-TRIM38-WBP2
Organism: Homo sapiens
Complex Portal accession: CPX-10598

Components:
- TRIM38 (E3 ubiquitin-protein ligase TRIM38, UniProt O00635)
- IFNG (Interferon gamma, UniProt P01579)
- WBP2 (WW domain-binding protein 2, UniProt Q969T9)

hu.MAP: huMAP3_15109.1
Evidence: machine learning method evidence used in automatic assertion (ECO:0008004)